A KEGG organism pathway
Organism: Pleuronectes platessa (European plaice) (Eukaryotes > Animals > Fishes > other Teleostei)
Genes are placed on KEGG's reference pathway by orthology. The organism may not use every step.

Reaction sequence 1
1. L-Lysine => N6-(L-1,3-Dicarboxypropyl)-L-lysine. N6-(L-1,3-Dicarboxypropyl)-L-lysine + NADP+ + H2O <=> L-Lysine + 2-Oxoglutarate + NADPH + H+ (R00716, EC 1.5.1.8). Catalysed by alpha-aminoadipic semialdehyde synthase: aass (128444540).
2. N6-(L-1,3-Dicarboxypropyl)-L-lysine <=> L-2-Aminoadipate 6-semialdehyde. N6-(L-1,3-Dicarboxypropyl)-L-lysine + NAD+ + H2O <=> L-Glutamate + L-2-Aminoadipate 6-semialdehyde + NADH + H+ (R02313, EC 1.5.1.9). Catalysed by alpha-aminoadipic semialdehyde synthase: aass.
3. L-2-Aminoadipate 6-semialdehyde => L-2-Aminoadipate. L-2-Aminoadipate 6-semialdehyde + NAD+ + H2O <=> L-2-Aminoadipate + NADH + H+ (R03102, EC 1.2.1.31). Catalysed by aldehyde dehydrogenase family 7 member A1: aldh7a1 (128447788). Alternatively: L-2-Aminoadipate 6-semialdehyde + NADP+ + H2O <=> L-2-Aminoadipate + NADPH + H+ (R03103, EC 1.2.1.31). Catalysed by aldehyde dehydrogenase family 7 member A1: aldh7a1.
4. L-2-Aminoadipate <=> 2-Oxoadipate. L-2-Aminoadipate + 2-Oxoglutarate <=> 2-Oxoadipate + L-Glutamate (R01939, EC 2.6.1.39). Catalysed by kynurenine/2-aminoadipate aminotransferase: aadat (128430406).
5. 2-Oxoadipate + Enzyme N6-(lipoyl)lysine => [Dihydrolipoyllysine-residue succinyltransferase] S-glutaryldihydrolipoyllysine. 2-Oxoadipate + Enzyme N6-(lipoyl)lysine <=> [Dihydrolipoyllysine-residue succinyltransferase] S-glutaryldihydrolipoyllysine + CO2 (R01940, EC 1.2.4.-). Catalysed by 2-oxoadipate dehydrogenase E1 component: dhtkd1 (128444483). Alternatively: 2-Oxoadipate + Thiamin diphosphate <=> 4-Carboxy-1-hydroxybutyryl-ThPP + CO2 (R13166, EC 1.2.4.-). Catalysed by 2-oxoadipate dehydrogenase E1 component: dhtkd1. Then: 4-Carboxy-1-hydroxybutyryl-ThPP + Enzyme N6-(lipoyl)lysine <=> [Dihydrolipoyllysine-residue succinyltransferase] S-glutaryldihydrolipoyllysine + Thiamin diphosphate (R13167, EC 1.2.4.-). Catalysed by 2-oxoadipate dehydrogenase E1 component: dhtkd1.
6. [Dihydrolipoyllysine-residue succinyltransferase] S-glutaryldihydrolipoyllysine => Glutaryl-CoA. Glutaryl-CoA + Enzyme N6-(dihydrolipoyl)lysine <=> CoA + [Dihydrolipoyllysine-residue succinyltransferase] S-glutaryldihydrolipoyllysine (R02571, EC 2.3.1.61). Catalysed by 2-oxoglutarate dehydrogenase E2 component (dihydrolipoamide succinyltransferase): dlst (128450875), 128460195.
- Alternative to steps 5-6: 2-Oxoadipate => Glutaryl-CoA. 2-Oxoadipate + CoA + NAD+ <=> Glutaryl-CoA + CO2 + NADH + H+ (R01933, EC 1.2.1.-). Catalysed by dihydrolipoyl dehydrogenase: dldh (128444538); 2-oxoglutarate dehydrogenase E2 component (dihydrolipoamide succinyltransferase): dlst, 128460195; 2-oxoadipate dehydrogenase E1 component: dhtkd1.
7. New starting compound: Enzyme N6-(dihydrolipoyl)lysine => Enzyme N6-(lipoyl)lysine. Enzyme N6-(dihydrolipoyl)lysine + NAD+ <=> Enzyme N6-(lipoyl)lysine + NADH + H+ (R07618, EC 1.8.1.4). Catalysed by dihydrolipoyl dehydrogenase: dldh.
8. From the product of step 6: Glutaryl-CoA => Crotonoyl-CoA. Glutaryl-CoA + Electron-transferring flavoprotein <=> Crotonoyl-CoA + Reduced electron-transferring flavoprotein + CO2 (R02488, EC 1.3.8.6). Catalysed by glutaryl-CoA dehydrogenase: gcdha (128436601), 128458821.
9. Crotonoyl-CoA => (S)-3-Hydroxybutanoyl-CoA. (S)-3-Hydroxybutanoyl-CoA <=> Crotonoyl-CoA + H2O (R03026, EC 4.2.1.17). Catalysed by enoyl-CoA hydratase: echs1 (128453208); enoyl-CoA hydratase / 3-hydroxyacyl-CoA dehydrogenase / 3,2-trans-enoyl-CoA isomerase: ehhadh (128456002); enoyl-CoA hydratase / long-chain 3-hydroxyacyl-CoA dehydrogenase: hadhab (128450671).
10. (S)-3-Hydroxybutanoyl-CoA <=> Acetoacetyl-CoA. (S)-3-Hydroxybutanoyl-CoA + NAD+ <=> Acetoacetyl-CoA + NADH + H+ (R01975, EC 1.1.1.35). Catalysed by 3-hydroxyacyl-CoA dehydrogenase: hadh (128437277); enoyl-CoA hydratase / 3-hydroxyacyl-CoA dehydrogenase / 3,2-trans-enoyl-CoA isomerase: ehhadh.

Further reactions
- Acetoacetyl-CoA => Acetyl-CoA. 2 Acetyl-CoA <=> CoA + Acetoacetyl-CoA (R00238, EC 2.3.1.9). Catalysed by acetyl-CoA C-acetyltransferase: acat1 (128457527), acat2 (128460239).
- L-Pipecolate => (S)-2,3,4,5-Tetrahydropyridine-2-carboxylate. L-Pipecolate + Oxygen <=> (S)-2,3,4,5-Tetrahydropyridine-2-carboxylate + Hydrogen peroxide (R02204, EC 1.5.3.7). Catalysed by sarcosine oxidase / L-pipecolate oxidase: pipox (128439861).
- Protein lysine => Procollagen 5-hydroxy-L-lysine. Protein lysine + 2-Oxoglutarate + Oxygen <=> Procollagen 5-hydroxy-L-lysine + Succinate + CO2 (R03376, EC 1.14.11.4). Catalysed by procollagen-lysine,2-oxoglutarate 5-dioxygenase 1: plod1a (128442593); procollagen-lysine,2-oxoglutarate 5-dioxygenase 2: plod2 (128425912); lysyl hydroxylase/galactosyltransferase/glucosyltransferase: plod3 (128429938).
- Procollagen 5-hydroxy-L-lysine => 5-(D-Galactosyloxy)-L-lysine-procollagen. UDP-alpha-D-galactose + Procollagen 5-hydroxy-L-lysine <=> UDP + 5-(D-Galactosyloxy)-L-lysine-procollagen (R03380, EC 2.4.1.50). Catalysed by collagen beta-1,O-galactosyltransferase: cercam (128425345), colgalt1b (128437187), colgalt2b (128447829), 128454586, colgalt1a (128458415); lysyl hydroxylase/galactosyltransferase/glucosyltransferase: plod3.
- L-Hydroxylysine => 5-Phosphooxy-L-lysine. GTP + L-Hydroxylysine <=> GDP + 5-Phosphooxy-L-lysine (R03378, EC 2.7.1.81). Catalysed by hydroxylysine kinase: 128448377, hykk.2 (128448378).
- 5-Phosphooxy-L-lysine => L-2-Aminoadipate 6-semialdehyde. 5-Phosphooxy-L-lysine + H2O <=> L-2-Aminoadipate 6-semialdehyde + Ammonia + Orthophosphate (R10270, EC 4.2.3.134). Catalysed by 5-phosphonooxy-L-lysine phospho-lyase: phykpl (128445503).
- Protein lysine => Protein N6-methyl-L-lysine. Protein lysine + S-Adenosyl-L-methionine <=> Protein N6-methyl-L-lysine + S-Adenosyl-L-homocysteine (R03875, EC 2.1.1.354, 2.1.1.355, 2.1.1.356, 2.1.1.357, 2.1.1.359, 2.1.1.360, 2.1.1.361, 2.1.1.364, 2.1.1.367, 2.1.1.370, 2.1.1.371, 2.1.1.60). Catalysed by [histone H3]-lysine9 N-methyltransferase (ecotropic virus integration site 1 protein): mecom (128440686); [histone H3]-lysine4 N-trimethyltransferase ASH1L: 128450065, ash1l (128461222); [histone H3]-lysine4 N-trimethyltransferase MLL1: kmt2a (128440625); [histone H3]-lysine4 N-trimethyltransferase MLL2: kmt2d (128442001); [histone H3]-lysine4 N-trimethyltransferase MLL3: 128425543, kmt2cb (128454886); [histone H3]-lysine4 N-trimethyltransferase MLL5: kmt2e (128428856); [histone H3]-lysine9 N-trimethyltransferase SUV39H: 128442240; [histone H3]-lysine9 N-trimethyltransferase EHMT: ehmt1b (128424882), ehmt1a (128438028), ehmt2 (128461229); [histone H3]-lysine4 N-trimethyltransferase SETD1: setd1ba (128425295), setd1a (128458292); [histone H3]-lysine36 N-trimethyltransferase: setd2 (128450079); [histone H3]-lysine36 N-dimethyltransferase NSD2: nsd2 (128450971); [histone H3]-lysine4 N-dimethyltransferase / [histone H3]-lysine27 N-dimethyltransferase: nsd3 (128439017); [histone H3]-lysine4/36 N-trimethyltransferase SMYD: smyd1a (128424499), smyd1b (128438715), smyd2a (128439440), smyd3 (128444166), smyd2b (128460278); [histone H3]-lysine79 N-trimethyltransferase: dot1l (128447581); [histone H4]-lysine20 N-methyltransferase SETD8: kmt5aa (128424596), kmt5ab (128437660); [histone H3]-lysine27 N-trimethyltransferase EZH2: ezh2 (128425901); [histone H3]-lysine4 N-methyltransferase: setd7 (128445749); [histone H3]-lysine9 N-trimethyltransferase PRDM2: prdm2a (128442357), prdm2b (128449619); [histone H3]-lysine36 N-dimethyltransferase SETMAR: setmar (128461352); [histone H3]-lysine4 N-trimethyltransferase MLL4: kmt2bb (128449864), kmt2ba (128461549); [histone H3]-lysine36 N-dimethyltransferase NSD1: nsd1a (128445785), nsd1b (128456670); [histone H3]-lysine27 N-trimethyltransferase EZH1: ezh1 (128458042); [histone H3]-lysine9 N-trimethyltransferase SETDB2: setdb2 (128430923); calmodulin-lysine N-methyltransferase: camkmt (128453468); [histone H4]-lysine20 N-methyltransferase PRDM6: prdm6 (128437745); [histone H3]-lysine4 N-trimethyltransferase PRDM7/9: 128426913; [histone H3]-lysine9 N-methyltransferase: prdm16 (128442903).
- Protein N6-methyl-L-lysine => Protein N6,N6-dimethyl-L-lysine. S-Adenosyl-L-methionine + Protein N6-methyl-L-lysine <=> S-Adenosyl-L-homocysteine + Protein N6,N6-dimethyl-L-lysine (R04866, EC 2.1.1.354, 2.1.1.355, 2.1.1.356, 2.1.1.357, 2.1.1.359, 2.1.1.360, 2.1.1.362, 2.1.1.370, 2.1.1.371, 2.1.1.60). Catalysed by [histone H3]-lysine4 N-trimethyltransferase ASH1L: 128450065, ash1l; [histone H3]-lysine4 N-trimethyltransferase MLL1: kmt2a; [histone H3]-lysine4 N-trimethyltransferase MLL2: kmt2d; [histone H3]-lysine4 N-trimethyltransferase MLL3: 128425543, kmt2cb; [histone H3]-lysine4 N-trimethyltransferase MLL5: kmt2e; [histone H3]-lysine9 N-trimethyltransferase SUV39H: 128442240; [histone H3]-lysine9 N-trimethyltransferase EHMT: ehmt1b, ehmt1a, ehmt2; [histone H3]-lysine4 N-trimethyltransferase SETD1: setd1ba, setd1a; [histone H3]-lysine36 N-trimethyltransferase: setd2; [histone H3]-lysine36 N-dimethyltransferase NSD2: nsd2; [histone H3]-lysine4 N-dimethyltransferase / [histone H3]-lysine27 N-dimethyltransferase: nsd3; [histone H3]-lysine4/36 N-trimethyltransferase SMYD: smyd1a, smyd1b, smyd2a, smyd3, smyd2b; [histone H3]-lysine79 N-trimethyltransferase: dot1l; [histone H4]-N-methyl-L-lysine20 N-methyltransferase: kmt5b (128437356), kmt5c (128459079); [histone H3]-lysine27 N-trimethyltransferase EZH2: ezh2; [histone H3]-lysine9 N-trimethyltransferase PRDM2: prdm2a, prdm2b; [histone H3]-lysine36 N-dimethyltransferase SETMAR: setmar; [histone H3]-lysine4 N-trimethyltransferase MLL4: kmt2bb, kmt2ba; [histone H3]-lysine36 N-dimethyltransferase NSD1: nsd1a, nsd1b; [histone H3]-lysine27 N-trimethyltransferase EZH1: ezh1; [histone H3]-lysine9 N-trimethyltransferase SETDB2: setdb2; calmodulin-lysine N-methyltransferase: camkmt; [histone H3]-lysine4 N-trimethyltransferase PRDM7/9: 128426913.
- Protein N6,N6-dimethyl-L-lysine => Protein N6,N6,N6-trimethyl-L-lysine. S-Adenosyl-L-methionine + Protein N6,N6-dimethyl-L-lysine <=> S-Adenosyl-L-homocysteine + Protein N6,N6,N6-trimethyl-L-lysine (R04867, EC 2.1.1.354, 2.1.1.355, 2.1.1.356, 2.1.1.359, 2.1.1.360, 2.1.1.366, 2.1.1.60). Catalysed by [histone H3]-lysine4 N-trimethyltransferase ASH1L: 128450065, ash1l; [histone H3]-lysine4 N-trimethyltransferase MLL1: kmt2a; [histone H3]-lysine4 N-trimethyltransferase MLL2: kmt2d; [histone H3]-lysine4 N-trimethyltransferase MLL3: 128425543, kmt2cb; [histone H3]-lysine4 N-trimethyltransferase MLL5: kmt2e; [histone H3]-lysine9 N-trimethyltransferase SUV39H: 128442240; [histone H3]-lysine9 N-trimethyltransferase EHMT: ehmt1b, ehmt1a, ehmt2; [histone H3]-N6,N6-dimethyl-lysine9 N-methyltransferase: setdb1b (128449795); [histone H3]-lysine4 N-trimethyltransferase SETD1: setd1ba, setd1a; [histone H3]-lysine36 N-trimethyltransferase: setd2; [histone H3]-lysine36 N-dimethyltransferase NSD2: nsd2; [histone H3]-lysine4 N-dimethyltransferase / [histone H3]-lysine27 N-dimethyltransferase: nsd3; [histone H3]-lysine4/36 N-trimethyltransferase SMYD: smyd1a, smyd1b, smyd2a, smyd3, smyd2b; [histone H3]-lysine79 N-trimethyltransferase: dot1l; [histone H3]-lysine27 N-trimethyltransferase EZH2: ezh2; [histone H3]-lysine9 N-trimethyltransferase PRDM2: prdm2a, prdm2b; [histone H3]-lysine4 N-trimethyltransferase MLL4: kmt2bb, kmt2ba; [histone H3]-lysine36 N-dimethyltransferase NSD1: nsd1a, nsd1b; [histone H3]-lysine27 N-trimethyltransferase EZH1: ezh1; [histone H3]-lysine9 N-trimethyltransferase SETDB2: setdb2; calmodulin-lysine N-methyltransferase: camkmt; [histone H3]-lysine4 N-trimethyltransferase PRDM7/9: 128426913.
- N6,N6,N6-Trimethyl-L-lysine => (3S)-3-Hydroxy-N6,N6,N6-trimethyl-L-lysine. N6,N6,N6-Trimethyl-L-lysine + 2-Oxoglutarate + Oxygen <=> (3S)-3-Hydroxy-N6,N6,N6-trimethyl-L-lysine + Succinate + CO2 (R03451, EC 1.14.11.8). Catalysed by trimethyllysine dioxygenase: tmlhe (128457654).
- 4-Trimethylammoniobutanal => 4-Trimethylammoniobutanoate. 4-Trimethylammoniobutanal + NAD+ + H2O <=> 4-Trimethylammoniobutanoate + NADH + H+ (R03283, EC 1.2.1.3, 1.2.1.47). Catalysed by aldehyde dehydrogenase (NAD+): 128440394, 128440395, 128448987, aldh3a2b (128457190), aldh16a1 (128458999); aldehyde dehydrogenase family 9 member A1: aldh9a1a.1 (128448458), aldh9a1b (128454089); aldehyde dehydrogenase family 7 member A1: aldh7a1.
- 4-Trimethylammoniobutanoate => Carnitine. 4-Trimethylammoniobutanoate + 2-Oxoglutarate + Oxygen <=> Carnitine + Succinate + CO2 (R02397, EC 1.14.11.1). Catalysed by gamma-butyrobetaine dioxygenase: bbox1 (128438228).

The pathway described above: Lysine degradation - Pleuronectes platessa (European plaice)
KEGG pathway pplt00310
Class: Metabolism > Amino acid metabolism

Modules complete in this genome
- Lysine degradation, lysine => saccharopine => acetoacetyl-CoA (M00032)
